Pathway: One carbon pool by folate - Croceibacter atlanticus
KEGG pathway cat00670
Organism: Croceibacter atlanticus (Prokaryotes > Bacteria > Bacteroidota > Croceibacter)
Genes are placed on KEGG's reference pathway by orthology. The organism may not use every step.
Class: Metabolism > Metabolism of cofactors and vitamins

## Methionine degradation (module M00035, complete in this genome)
1) L-Methionine => S-Adenosyl-L-methionine. Orthophosphate + Diphosphate + S-Adenosyl-L-methionine <=> ATP + L-Methionine + H2O (R00177, EC 2.5.1.6). Catalysed by S-adenosylmethionine synthetase: CA2559_05975.
2) S-Adenosyl-L-methionine => S-Adenosyl-L-homocysteine. S-Adenosyl-L-methionine + DNA cytosine <=> S-Adenosyl-L-homocysteine + 5-Methylcytosine in DNA (R04858, EC 2.1.1.37). Catalysed by DNA (cytosine-5)-methyltransferase 1: CA2559_00245.
3) S-Adenosyl-L-homocysteine => L-Homocysteine. S-Adenosyl-L-homocysteine + H2O <=> Adenosine + L-Homocysteine (R00192, EC 3.13.2.1). Catalysed by adenosylhomocysteinase: CA2559_03785.
4) L-Serine + L-Homocysteine => L-Cystathionine. L-Serine + L-Homocysteine <=> L-Cystathionine + H2O (R01290, EC 4.2.1.22). Catalysed by cystathionine beta-synthase: CA2559_00130, CA2559_08106.

## C1-unit interconversion, prokaryotes (module M00140, partly present)
1) Tetrahydrofolate <=> 5,10-Methylenetetrahydrofolate. 5,10-Methylenetetrahydrofolate + Glycine + H2O <=> Tetrahydrofolate + L-Serine (R00945, EC 2.1.2.1). Catalysed by glycine hydroxymethyltransferase: CA2559_09233.
2) 5,10-Methylenetetrahydrofolate <=> 5,10-Methenyltetrahydrofolate. 5,10-Methylenetetrahydrofolate + NADP+ <=> 5,10-Methenyltetrahydrofolate + NADPH (R01220, EC 1.5.1.5). Catalysed by methylenetetrahydrofolate dehydrogenase (NADP+) / methenyltetrahydrofolate cyclohydrolase: CA2559_05920.
3) 5,10-Methenyltetrahydrofolate <=> 10-Formyltetrahydrofolate. 5,10-Methenyltetrahydrofolate + H2O <=> 10-Formyltetrahydrofolate + H+ (R01655, EC 3.5.4.9). Catalysed by methylenetetrahydrofolate dehydrogenase (NADP+) / methenyltetrahydrofolate cyclohydrolase: CA2559_05920.
4) 10-Formyltetrahydrofolate <=> Tetrahydrofolate. Reaction R00943. No gene is listed for this step.

## Further reactions
- Tetrahydrofolate <=> 5,10-Methylenetetrahydrofolate. [Protein]-S8-aminomethyldihydrolipoyllysine + Tetrahydrofolate <=> Dihydrolipoylprotein + 5,10-Methylenetetrahydrofolate + Ammonia (R04125, EC 2.1.2.10). Catalysed by glycine cleavage system T protein (aminomethyltransferase): CA2559_11173.
- 5,10-Methylenetetrahydrofolate <=> Dihydrofolate. dUMP + 5,10-Methylenetetrahydrofolate <=> Dihydrofolate + dTMP (R02101, EC 2.1.1.45). Catalysed by thymidylate synthase: CA2559_13308.
- Dihydrofolate <=> Tetrahydrofolate. Tetrahydrofolate + NAD+ <=> Dihydrofolate + NADH + H+ (R00936, EC 1.5.1.3). Catalysed by dihydrofolate reductase: CA2559_13348.
- Dihydrofolate <=> Tetrahydrofolate. Tetrahydrofolate + NADP+ <=> Dihydrofolate + NADPH + H+ (R00939, EC 1.5.1.3). Catalysed by dihydrofolate reductase: CA2559_13348.
- 5,10-Methenyltetrahydrofolate => Folinic acid. Folinic acid <=> 5,10-Methenyltetrahydrofolate + H2O (R02300, EC 2.1.2.10). Catalysed by glycine cleavage system T protein (aminomethyltransferase): CA2559_11173.
- Folinic acid => 5,10-Methenyltetrahydrofolate. ATP + Folinic acid + H+ <=> ADP + Orthophosphate + 5,10-Methenyltetrahydrofolate (R02301, EC 6.3.3.2). Catalysed by 5-formyltetrahydrofolate cyclo-ligase: CA2559_02470.
- 5,10-Methenyltetrahydrofolate => Tetrahydrofolate. 5'-Phosphoribosylglycinamide + 5,10-Methenyltetrahydrofolate + H2O <=> 5'-Phosphoribosyl-N-formylglycinamide + Tetrahydrofolate (R04326, EC 2.1.2.2). Catalysed by phosphoribosylglycinamide formyltransferase 1: CA2559_03155.
- 10-Formyltetrahydrofolate <=> Tetrahydrofolate. 10-Formyltetrahydrofolate + 5'-Phosphoribosylglycinamide <=> Tetrahydrofolate + 5'-Phosphoribosyl-N-formylglycinamide (R04325, EC 2.1.2.2). Catalysed by phosphoribosylglycinamide formyltransferase 1: CA2559_03155.
- 10-Formyltetrahydrofolate <=> Tetrahydrofolate. 10-Formyltetrahydrofolate + 1-(5'-Phosphoribosyl)-5-amino-4-imidazolecarboxamide <=> Tetrahydrofolate + 1-(5'-Phosphoribosyl)-5-formamido-4-imidazolecarboxamide (R04560, EC 2.1.2.3). Catalysed by phosphoribosylaminoimidazolecarboxamide formyltransferase / IMP cyclohydrolase: CA2559_00560.
- Folate => Tetrahydrofolate. Tetrahydrofolate + 2 NAD+ <=> Folate + 2 NADH + 2 H+ (R00937, EC 1.5.1.3). Catalysed by dihydrofolate reductase: CA2559_13348.
- Folate => Tetrahydrofolate. Tetrahydrofolate + 2 NADP+ <=> Folate + 2 NADPH + 2 H+ (R00940, EC 1.5.1.3). Catalysed by dihydrofolate reductase: CA2559_13348.
- Folate <=> Dihydrofolate. Dihydrofolate + NAD+ <=> Folate + NADH + H+ (R02235, EC 1.5.1.3). Catalysed by dihydrofolate reductase: CA2559_13348.
- Folate <=> Dihydrofolate. Dihydrofolate + NADP+ <=> Folate + NADPH + H+ (R02236, EC 1.5.1.3). Catalysed by dihydrofolate reductase: CA2559_13348.

## Other genes on the map
- CA2559_07640: glycine cleavage system protein P [K00281; EC 1.4.4.2]
- CA2559_06220: Dihydrolipoyl dehydrogenase [K00382; EC 1.8.1.4]
- CA2559_12463: dihydrolipoamide dehydrogenase [K00382; EC 1.8.1.4]
- CA2559_01205: glycine cleavage system protein H [K02437]

## Modules complete in this genome
- Methionine degradation (M00035)
- Glycine cleavage system (M00621)
